Organism: Streptomonospora salina. Proteins placed by automatic annotation (unreviewed entries).

Member: trehalose-phosphatase (EC 3.1.3.12). Genes: HNR25_002902 (A0A841EIB9)
  alpha,alpha-trehalose 6-phosphate + H2O = alpha,alpha-trehalose + phosphate [RHEA:23420]
Other members. Genes: HNR25_004921 (A0A841ED81)

Pathway: trehalose biosynthesis (glycan biosynthesis) in Streptomonospora salina.
